Organism: Colletotrichum sublineola. Proteins placed by automatic annotation (unreviewed entries).

Member: galactokinase (EC 2.7.1.6). Genes: CSUB01_08426 (A0A066XLL8)
  alpha-D-galactose + ATP = alpha-D-galactose 1-phosphate + ADP + H(+) [RHEA:13553]
Member: UDP-glucose--hexose-1-phosphate uridylyltransferase (EC 2.7.7.12). Genes: CSUB01_03705 (A0A066XYM9)
  alpha-D-galactose 1-phosphate + UDP-alpha-D-glucose = alpha-D-glucose 1-phosphate + UDP-alpha-D-galactose [RHEA:13989]
Member: UDP-glucose 4-epimerase (EC 5.1.3.2). Genes: CSUB01_10084 (A0A066XLZ6)
  UDP-alpha-D-glucose = UDP-alpha-D-galactose [RHEA:22168]

Pathway: galactose metabolism (carbohydrate metabolism) in Colletotrichum sublineola.
